Organism: Penicillium brasilianum. Proteins placed by automatic annotation (unreviewed entries).

Sub-pathway: dimethylallyl diphosphate from isopentenyl diphosphate
Step 1 of 1: isopentenyl-diphosphate Delta-isomerase (EC 5.3.3.2). Genes: PMG11_06671 (A0A0F7TMT6)
  isopentenyl diphosphate = dimethylallyl diphosphate [RHEA:23284]

Pathway: dimethylallyl diphosphate biosynthesis (isoprenoid biosynthesis) in Penicillium brasilianum.
